O-Antigen nucleotide sugar biosynthesis - Rathayibacter festucae
KEGG pathway rfs00541
Organism: Rathayibacter festucae (Prokaryotes > Bacteria > Actinomycetota > Rathayibacter)
Derived from the reference map by orthology, which does not show that the pathway is active here.
Class: Metabolism > Glycan biosynthesis and metabolism

The O-antigen is a repetitive glycan polymer with a repeat unit of two to six sugar residues, and comprises the outermost and immunogenic domain of the lipopolysaccharide (map00540). Most of the sugar residues are derived from nucleotide sugars and the genes for their biosynthesis seem to be well conserved among Gram-negative bacterial species. They include UDP-sugars synthesized from Glc-1P via UDP-Glc or from GlcNAc-1P via UDP-GlcNAc, GDP-sugars synthesized from Fru-6P via GDP-Man, and dTDP-sugars and CDP-sugars synthesized from Glc-1P via dTDP-Glc and CDP-Glc, respectively. CMP-sugars are also synthesized from UDP-GlcNAc. The O-antigen nucleotide sugar biosynthesis genes often form gene clusters with glycosyltransferase genes and other processing genes such as for translocation and polymerization.

## dTDP-L-Rha biosynthesis, Glc-1P => dTDP-L-Rha (module M00793, complete in this genome)
(1) D-Glucose 1-phosphate => dTDP-glucose. dTTP + D-Glucose 1-phosphate <=> Diphosphate + dTDP-glucose (R02328, EC 2.7.7.24). Catalysed by glucose-1-phosphate thymidylyltransferase: rfbA (C1I64_02355).
(2) dTDP-glucose => dTDP-4-oxo-6-deoxy-D-glucose. dTDP-glucose <=> dTDP-4-oxo-6-deoxy-D-glucose + H2O (R06513, EC 4.2.1.46). Catalysed by dTDP-glucose 4,6-dehydratase: rfbB (C1I64_03275), C1I64_02390.
(3) dTDP-4-oxo-6-deoxy-D-glucose <=> dTDP-4-dehydro-beta-L-rhamnose (R06514, EC 5.1.3.13). Catalysed by dTDP-4-dehydrorhamnose 3,5-epimerase: C1I64_02350.
(4) dTDP-4-dehydro-beta-L-rhamnose => dTDP-L-rhamnose. dTDP-L-rhamnose + NADP+ <=> dTDP-4-dehydro-beta-L-rhamnose + NADPH + H+ (R02777, EC 1.1.1.133). Catalysed by dTDP-4-dehydrorhamnose reductase: rfbD (C1I64_02345).

## Further reactions
UDP-glucose => UDP-glucuronate. UDP-glucose + H2O + 2 NAD+ <=> UDP-glucuronate + 2 NADH + 2 H+ (R00286, EC 1.1.1.22). Catalysed by UDPglucose 6-dehydrogenase: C1I64_11430.
UDP-2-acetamido-3-amino-2,3-dideoxy-alpha-D-glucuronate => UDP-2,3-diacetamido-2,3-dideoxy-alpha-D-glucuronate. Acetyl-CoA + UDP-2-acetamido-3-amino-2,3-dideoxy-alpha-D-glucuronate <=> CoA + UDP-2,3-diacetamido-2,3-dideoxy-alpha-D-glucuronate (R10100, EC 2.3.1.201). Catalysed by UDP-2-acetamido-3-amino-2,3-dideoxy-glucuronate N-acetyltransferase: C1I64_08655.
GDP-mannose => GDP-4-dehydro-6-deoxy-D-mannose. GDP-mannose <=> GDP-4-dehydro-6-deoxy-D-mannose + H2O (R00888, EC 4.2.1.47). Catalysed by GDPmannose 4,6-dehydratase: C1I64_02435, C1I64_02440.
D-Mannose 1-phosphate <=> GDP-mannose. GTP + D-Mannose 1-phosphate <=> Diphosphate + GDP-mannose (R00885, EC 2.7.7.13). Catalysed by mannose-1-phosphate guanylyltransferase: C1I64_02175.
D-Glucose 1-phosphate <=> UDP-glucose. UTP + D-Glucose 1-phosphate <=> Diphosphate + UDP-glucose (R00289, EC 2.7.7.9). Catalysed by UTP--glucose-1-phosphate uridylyltransferase: galU (C1I64_01900).
N-Acetyl-alpha-D-glucosamine 1-phosphate => UDP-N-acetyl-alpha-D-glucosamine. UTP + N-Acetyl-alpha-D-glucosamine 1-phosphate <=> Diphosphate + UDP-N-acetyl-alpha-D-glucosamine (R00416, EC 2.7.7.23). Catalysed by bifunctional UDP-N-acetylglucosamine pyrophosphorylase / glucosamine-1-phosphate N-acetyltransferase: glmU (C1I64_10980).

## Other genes on the map
C1I64_08605: NAD-dependent epimerase [K01784; EC 5.1.3.2]
galE (C1I64_02475): UDP-glucose 4-epimerase GalE [K01784; EC 5.1.3.2]
C1I64_15535: epimerase [K01784; EC 5.1.3.2]
manA (C1I64_02465): mannose-6-phosphate isomerase, class I [K01809; EC 5.3.1.8]
C1I64_02250: phosphomannomutase [K01840; EC 5.4.2.8]

## Compounds on the reference map, across all species
UDP-glucose; UDP-N-acetyl-alpha-D-glucosamine; UDP-alpha-D-galactose; D-Fructose 6-phosphate; GDP-mannose; D-Glucose 1-phosphate; CMP-N-acetylneuraminate; UDP-glucuronate; UDP-N-acetyl-D-galactosamine; N-Acetylneuraminate; D-Mannose 6-phosphate; GDP-L-fucose; CDP-glucose; UDP-D-galacturonate; D-Mannose 1-phosphate; N-Acetyl-D-mannosamine; dTDP-4-dehydro-beta-L-rhamnose; dTDP-glucose; UDP-N-acetyl-D-mannosamine; CDP-4-dehydro-6-deoxy-D-glucose; GDP-4-dehydro-6-deoxy-D-mannose; CDP-abequose; UDP-L-iduronate; GDP-6-deoxy-D-talose; GDP-6-deoxy-D-mannose; dTDP-6-deoxy-beta-L-talose; dTDP-L-rhamnose; CDP-3,6-dideoxy-D-glucose; CDP-3,6-dideoxy-D-mannose; UDP-alpha-D-galactofuranose; dTDP-4-amino-4,6-dideoxy-D-glucose; CDP-4-dehydro-3,6-dideoxy-D-glucose; dTDP-4-amino-4,6-dideoxy-D-galactose; N-Acetyl-alpha-D-glucosamine 1-phosphate; UDP-N-acetyl-2-amino-2-deoxy-D-glucuronate; UDP-2-acetamido-4-dehydro-2,6-dideoxyglucose; UDP-2-acetamido-4-amino-2,4,6-trideoxy-alpha-D-glucose; dTDP-4-acetamido-4,6-dideoxy-D-glucose; UDP-N-acetyl-D-mannosaminouronate; dTDP-D-fucose; dTDP-4-oxo-6-deoxy-D-glucose; dTDP-3-oxo-6-deoxy-D-glucose; dTDP-3-amino-3,6-dideoxy-D-glucose; UDP-N-acetyl-D-galactosaminuronic acid; CDP-4-dehydro-3,6-dideoxy-D-glucose epimer; CDP-ascarylose; UDP-2,3-diacetamido-2,3-dideoxy-alpha-D-glucuronate; UDP-2,3-diacetamido-2,3-dideoxy-alpha-D-mannuronate; UDP-2-acetamido-2,6-dideoxy-beta-L-arabino-hexos-4-ulose; dTDP-3-amino-3,6-dideoxy-alpha-D-galactopyranose; dTDP-3-dehydro-6-deoxy-alpha-D-galactopyranose; UDP-4-amino-4,6-dideoxy-N-acetyl-beta-L-altrosamine; UDP-2,4-bis(acetamido)-2,4,6-trideoxy-beta-L-altropyranose; 2,4-Bis(acetamido)-2,4,6-trideoxy-beta-L-altropyranose; Pseudaminic acid; CMP-pseudaminic acid; dTDP-3-acetamido-3,6-dideoxy-alpha-D-galactopyranose; UDP-2-acetamido-3-amino-2,3-dideoxy-alpha-D-glucuronate; UDP-2-acetamido-2-deoxy-alpha-D-ribo-hex-3-uluronate; dTDP-4-acetamido-4,6-dideoxy-alpha-D-galactose; GDP-4-dehydro-3,6-dideoxy-alpha-D-mannose; GDP-beta-L-colitose; GDP-4-amino-4,6-dideoxy-alpha-D-mannose; GDP-4-acetamido-4,6-dideoxy-alpha-D-mannose; dTDP-alpha-D-fucofuranose; UDP-2-acetamido-2,6-dideoxy-beta-L-talose; UDP-2-acetamido-2,6-dideoxy-beta-L-lyxo-4-hexulose; UDP-N-acetyl-beta-L-fucosamine; UDP-2-acetamido-2-deoxy-alpha-D-galacturonamide; UDP-2,3-dideoxy-2-acetamido-3-acetamidino-alpha-D-mannuronic acid; UDP-2-acetamido-4-(D-alanylamino)-2,4,6-trideoxy-alpha-D-glucopyranose; UDP-2-acetamido-4-(D-alanylamino)-2,4,6-trideoxy-alpha-D-mannopyranose; 2-Acetamido-4-(D-alanylamino)-2,4,6-trideoxy-D-mannopyranose; 5-N-Acetyl-7-N-(D-alanyl)-legionaminic acid; CMP-5-N-acetyl-7-N-(D-alanyl)-legionaminic acid; UDP-2,4-diacetamido-2,4,6-trideoxy-beta-L-idose; UDP-2,4-diacetamido-2,4,6-trideoxy-beta-L-gulose; 2,4-Diacetamido-2,4,6-trideoxy-beta-L-gulose; 5,7-Diacetamido-3,5,7,9-tetradeoxy-L-glycero-D-galacto-non-2-ulosonic acid; CMP-5,7-diacetamido-3,5,7,9-tetradeoxy-L-glycero-D-galacto-non-2-ulosonic acid; dTDP-3-acetamido-3,6-dideoxy-alpha-D-glucose; UDP-2-acetamido-2,6-dideoxy-beta-L-mannose; UDP-2-acetamido-2,6-dideoxy-beta-L-glucose; UDP-2-acetamido-2,6-dideoxy-alpha-D-galactose; UDP-2-acetamido-2,6-dideoxy-alpha-D-glucose; UDP-2,6-dideoxy-2-acetamidino-beta-L-galactose; UDP-4-amino-4,6-dideoxy-N-acetyl-beta-L-idosamine; GDP-N-formyl-alpha-D-perosamine; UDP-2-acetamido-4-amino-2,4,6-trideoxy-D-galactose; UDP-2-acetamido-2-deoxy-L-altruronic acid

## Modules complete in this genome
dTDP-L-Rha biosynthesis, Glc-1P => dTDP-L-Rha (M00793)

## Related pathways
Amino sugar and nucleotide sugar metabolism
